MapMan bin: Cell wall organisation > cellulose > cellulose synthase complex (CSC) > CSC trafficking > G-protein-coupled receptor-like regulator (7TM)
Species: Lotus japonicus
Database: MapMan bin assignment (MapMan store resource 543)
Identifier: 21.1.1.3.3
Parent bin: Cell wall organisation > cellulose > cellulose synthase complex (CSC) > CSC trafficking

Genes assigned to this bin (3):
- lotjagi5g1v0071300
- lotjagi1g1v0696300
- lotjagi6g1v0032700
